Organism: Daucus carota
Source: MapMan bin assignment (PLAZA 5.0)

Genes assigned to this bin (6):
DCAR_005958, DCAR_027146, DCAR_020825, DCAR_011717, DCAR_022634, DCAR_027603

MapMan bin: Phytohormone action > signalling peptides > NCRP (non-cysteine-rich-peptide) category > DVL/ROT-peptide activity > DVL/RTFL-precursor polypeptide
Identifier: 11.10.1.6.1
Parent bin: Phytohormone action > signalling peptides > NCRP (non-cysteine-rich-peptide) category > DVL/ROT-peptide activity
